Organism: Oryza sativa japonica
Source: OryzaCyc PMN 17 (computationally predicted pathway/genome database)

Reaction steps:
1. S-adenosyl-L-methionine + (8S)-8-amino-7-oxononanoate <=> S-adenosyl-4-methylsulfanyl-2-oxobutanoate + (7R,8S)-diaminononanoate (EC 2.6.1.62)
   enzyme: adenosylmethionine--8-amino-7-oxononanoate transaminase, encoded by Os08g0245400
2. (7R,8S)-diaminononanoate + CO2 + ATP => dethiobiotin + phosphate + ADP + 3 H+ (EC 6.3.3.3)
   enzyme: dethiobiotin synthase, encoded by Os08g0245400
3. S-adenosyl-L-methionine + Sulfurated-Sulfur-Acceptors + dethiobiotin + 2 Reduced-2Fe-2S-Ferredoxins + H+ => Unsulfurated-Sulfur-Acceptors + 4,5-secobiotin + 5'-deoxyadenosine + L-methionine + 2 Oxidized-2Fe-2S-Ferredoxins
   no enzyme is linked to this step in the database
4. S-adenosyl-L-methionine + 4,5-secobiotin => biotin + 5'-deoxyadenosine + L-methionine + H+
   no enzyme is linked to this step in the database

Genes (1): Os08g0245400

This is the pathway biotin biosynthesis from 8-amino-7-oxononanoate I

Identifier: PWY0-1507
Pathway class: Biotin Biosynthesis
References: PMID 8676868, 12644697, 11322938, 4921568, 15850974, 14967042, 16533066, 30218044, 8763940, 11320134, 8161820, 20693992, 11706201, 12714594

Summary:
Supporting evidence for this pathway in Oryza sativa Japonica Group: This pathway is on the list of Common Viridiplantae Pathways (CVP) generated for the COMET project, which includes pathways that are thought to be present in all or most Viridiplantae species including algae. All UPP pathways are automatically imported into databases regardless of Pathologic predictions. Summary from MetaCyc: General Background Biotin is a water soluble, heterocyclic cofactor for a small number of enzymes that facilitate the transfer of CO2 during carboxylation, decarboxylation, and transcarboxylation reactions involved in fatty acid and carbohydrate metabolism [PMID 11706201, 15012185]. The biotin-requiring enzymes identified so far (including acetyl-CoA carboxylase complex, methylcrotonyl-CoA carboxylase, propionyl-CoA carboxylase, and pyruvate carboxylase) play essential roles in cell metabolism [PMID 8676868]. Biotin may also have functions in metabolism other than its mere catalytic role as an enzyme cofactor. It has been shown that biotin also carries out non-catalytic functions in the expression of methylcrotonyl-CoA carboxylase in Arabidopsis biotin-auxotroph mutants, by modulating and regulating gene expression [PMID 12644697]. Biotin biosynthesis is found in plants, bacteria, and certain archaea and fungi. Although animals and most fungi cannot synthesize their own biotin, a daily intake is required for normal growth and development [PMID 11322938]. The biotin biosynthetic pathway has been explored in detail in bacteria. Sequencing analysis and some experimental evidence suggests that the steps in bacterial biotin synthesis are conserved in plants [PMID 11322938]. About This Pathway Biotin consists of two fused heterocyclic rings and a pentanoate side chain, derived from a pimelate-like structure. The early steps of the pathway are responsible for the synthesis of the precursor pimelate moiety, and are described in the pathways 8-amino-7-oxononanoate biosynthesis I and 8-amino-7-oxononanoate biosynthesis III. The late steps of the pathway, which are responsible for forming the two rings in the structure of biotin, are described here. The first step in this part of the pathway involves the unusual use of the common methyl-group donor S-adenosyl-L-methionine as an amino-group donor, a reaction catalyzed by the EG10117-encoded EC 2.6.1.62 [PMID 1092681, 1092682, 12379100]. This product of this reaction, (7R,8S)-diaminononanoate, is the target of a unique carboxylase, the EG10120-encoded EC 6.3.3.3. This enzye catalyzes the first ring closure by a carboxylation reaction that does not require biotin as a prosthetic group, forming dethiobiotin [PMID 4921568]. The ultimate step in the pathway is catalyzed by EC 2.8.1.6, encoded by EG10118. This enzyme inserts a sulfur atom between C6 and C9 of dethiobiotin in a S-adenosyl-L-methionine-dependent reaction. It has not been possible to reconstitute a catalytic reaction of this enzyme in vitro, and there is some uncertainty regarding the reaction mechanism, cofactor requirements, and the source of the sulfur atom [PMID 15850974]. However, recent experiments have suggested that a a [2Fe-2S] iron-sulfur cluster of the enzyme is the source of the sulfur atom. Consistent with its proposed role as the sulfur donor, degradation of the [2Fe-2S] cluster [PMID 14967042] as well as exchange of sulfur atoms between the [2Fe-2S] and [4Fe-4S] clusters [PMID 16533066] is observed during turnover of the enzyme. Recently detailed analysis of biotin biosynthetic genes was done with several additional bacterial species, as well as in the archaeon Candidatus Nitrososphaera gargensis [PMID 30218044]. There is much variation in the organization of the genes involved: In some cases all of the bio genes are organized within a single transcription unit (such as Bacillus subtilis [PMID 8763940] and Mesorhizobium loti [PMID 11320134]), while in other cases the genes are organized in multiple operons, sometimes at different locations in the chromosome. Some organisms even lack some of the genes - for example, Corynebacterium glutamicum seems to lack the bioC, bioH, and bioF genes [PMID 8161820]. The difference between the biosynthetic pathways of Gram-negative bacteria (biotin biosynthesis I) and Gram-positive bacteria (biotin biosynthesis II) is upstream of the precursor (8S)-8-amino-7-oxononanoate. Gram-positive bacteria generate (8S)-8-amino-7-oxononanoate from pimelate as described in 8-amino-7-oxononanoate biosynthesis III, while in Gram-negative bacteria (8S)-8-amino-7-oxononanoate is synthesized from malonyl-CoA in a pathway described in 8-amino-7-oxononanoate biosynthesis I [PMID 20693992]. About This Pathway in Plants The biotin pathway has been investigated using biotin-auxotroph mutants of Arabidopsis thaliana. It could be shown that two enzymes correspond to certain mutations - G-12146, which has been shown to encode the enzyme 7,8-diaminopelargonic acid aminotransferase [PMID 8676868], and AT2G43360, which encodes the biotin synthase [PMID 8680961, 0009501126]. Biotin synthase is the only enzyme of the pathway which has been investigated in plants on the molecular level [PMID 8680961, 9428635, 11706201, 12714594]. Biotin synthase activity could be clearly demonstrated in Arabidopsis utilizing the synthase and accessory proteins from Escherichia coli [PMID 11706201]. It has been shown that mitochondrial components are necessary for the function of the enzyme, acting similar to the flavodoxin reduction system found in Escherichia coli. The mitochondrial components identified were adrenodoxin, adrenodoxin reductase and cystein desulfurase (Nfs1) which proved to be essential for the plant biotin synthase reaction and accommodates the cellular location of the enzyme [PMID 12714594].
